Organism: Carica papaya
Source: PapayaCyc enzyme list, placed on PMN pathways by enzyme name (computationally predicted pathway/genome database)

Reaction steps:
1. (+)-dihydrokaempferol + NADPH + dioxygen => (+)-taxifolin + NADP+ + H2O (EC 1.14.13.21)
   enzyme: flavonoid 3'-monooxygenase, encoded by EVM.TU.SUPERCONTIG_94.31, EVM.TU.SUPERCONTIG_94.79, EVM.TU.SUPERCONTIG_144.9
2. (+)-taxifolin + dioxygen + NADPH + H+ => (+)-dihydromyricetin + NADP+ + H2O (EC 1.14.13)
   no enzyme is linked to this step in the database
3. (+)-dihydrokaempferol + 2 dioxygen + 2 NADPH + H+ => (+)-dihydromyricetin + 2 NADP+ + 2 H2O (EC 1.14.13.88)
   no enzyme is linked to this step in the database
4. (+)-dihydromyricetin + 2-oxoglutarate + dioxygen => myricetin + succinate + CO2 + H2O (EC 1.14.20.6)
   no enzyme is linked to this step in the database
   follows step 2
5. (+)-dihydrokaempferol + 2-oxoglutarate + dioxygen => kaempferol + succinate + CO2 + H2O + H+ (EC 1.14.11.23)
   enzyme: Flavonol synthase, encoded by EVM.TU.SUPERCONTIG_234.2, EVM.TU.SUPERCONTIG_277.8, EVM.TU.SUPERCONTIG_37.77
6. kaempferol + NADPH + H+ + dioxygen => quercetin + NADP+ + H2O (EC 1.14.13.21)
   no enzyme is linked to this step in the database
7. (+)-taxifolin + 2-oxoglutarate + dioxygen => quercetin + succinate + CO2 + H2O (EC 1.14.20.6)
   enzyme: Flavonol synthase, encoded by EVM.TU.SUPERCONTIG_234.2, EVM.TU.SUPERCONTIG_277.8, EVM.TU.SUPERCONTIG_37.77
   follows step 1

Genes (6): EVM.TU.SUPERCONTIG_94.31, EVM.TU.SUPERCONTIG_94.79, EVM.TU.SUPERCONTIG_144.9, EVM.TU.SUPERCONTIG_234.2, EVM.TU.SUPERCONTIG_277.8, EVM.TU.SUPERCONTIG_37.77

Pathway name: flavonol biosynthesis

Identifier: PWY-3101
Pathway class: Flavonol Biosynthesis
Linked pathways: (+)-dihydrokaempferol -> syringetin biosynthesis -> flavonoid biosynthesis
Evidence in the reference record: experimental
References: PMID 20357139

Summary (from the reference record of this pathway):
3 major flavonoids have been described from leaves of greenhouse grown Arabidopsis (ecotype Ws): (1) kaempferol-3-O-gentiobioside-7-rhamnoside, (2) kampferol 3-O-β-D-glucopyranoside-7-O-α-L-rhamnopyranoside and (3) kaempferol 3-O-α-L-rhamnopyranoside-7-O-α-L-rhmnopyranoside. The exact sequence of reactions is not known; here, one of the possibilities is given [PMID 10514319]. In seeds, quercetin is the primary flavonol and kaempferol is the main flavonol in whole flowers, discussed in [PMID 9112784].
